N-acetylneuraminate metabolism in Mesoflavibacter zeaxanthinifaciens subsp. sabulilitoris

Class: Amino-sugar metabolism. Proteins placed by automatic annotation (unreviewed entries).

Member: N-acylneuraminate cytidylyltransferase (EC 2.7.7.43). Genes: C7H61_10310 (A0A2T1NB10)
  an N-acylneuraminate + CTP = a CMP-N-acyl-beta-neuraminate + diphosphate [RHEA:11344]
